Organism: Mus musculus (translated from human by orthology)

Regulation collected from pathway and interaction resources:
Foxp3 (Forkhead box protein P3) regulates transcription of [this gene product] [HTRIdb; PMID 20554955]
Binding partners, no direction known: Ndel1 [HINT, IntAct, SPIKE; PMID 33961781, 17043677, 31413325]

Target: Ccser1
Identifier: Q8C0C4
Protein name: Serine-rich coiled-coil domain-containing protein 1